Selenocysteinyl-tRNA(Sec) biosynthesis in Gracilibacillus salitolerans

Class: Aminoacyl-tRNA biosynthesis. Proteins placed by automatic annotation (unreviewed entries).

Sub-pathway: L-seryl-tRNA(Sec) from L-serine and tRNA(Sec)
Step 1 of 1: serine--tRNA ligase (EC 6.1.1.11). Genes: serS (GI584_00065, A0A5Q2TDA9)
  tRNA(Sec) + L-serine + ATP = L-seryl-tRNA(Sec) + AMP + diphosphate + H(+) [RHEA:42580]
  tRNA(Ser) + L-serine + ATP = L-seryl-tRNA(Ser) + AMP + diphosphate + H(+) [RHEA:12292]
